Pathway: Nucleotide excision repair - Parasphingopyxis algicola
KEGG pathway palg03420
Organism: Parasphingopyxis algicola (Prokaryotes > Bacteria > Alphaproteobacteria > Parasphingopyxis)
Genes are placed on KEGG's reference pathway by orthology. The organism may not use every step.
Class: Genetic Information Processing > Replication and repair

[Genes]
* mfd (HFP57_03815): transcription-repair coupling factor [K03723; EC 5.6.2.4]
* uvrA (HFP57_13400): excinuclease ABC subunit UvrA [K03701]
* uvrB (HFP57_12950): excinuclease ABC subunit UvrB [K03702]
* uvrC (HFP57_01070): excinuclease ABC subunit UvrC [K03703]
* HFP57_02730: UvrD-helicase domain-containing protein [K03657; EC 5.6.2.4]
* polA (HFP57_12120): DNA polymerase I [K02335; EC 2.7.7.7]
* ligA (HFP57_08950): NAD-dependent DNA ligase LigA [K01972; EC 6.5.1.2]
